# Secondary metabolism > terpenoids > carotenoid biosynthesis > carotenes > lycopene epsilon cyclase (LCY-e)

Organism: Solanum lycopersicum
Source: MapMan bin assignment (PLAZA 5.0)

Genes assigned to this bin (1):
- CrtL-e-1 (lycopene epsilon-cyclase)

Identifier: 9.1.6.1.5
Parent bin: Secondary metabolism > terpenoids > carotenoid biosynthesis > carotenes
